A pathway in Canis familiaris.

How the pathway is wired (the order is not curated; it follows the arrows of the diagram):
1. EDN1 leads to (EDNRB, EDNRA)
2. (EDNRB, EDNRA) leads to PLA2G4A (dashed line)
3. Cell Membrane Phospholipids leads to Arachidonic Acid (catalysed by PLA2G4A; inhibited by (ANXA5, ANXA8 (ANXA8L1), ANXA4, ANXA3, ANXA1, ANXA6, ANXA2), SCGB1A1)
4. Arachidonic Acid + Cortisol leads to Prostaglandin H2 (promoted by (PTGS2, PTGS1))
5. Prostaglandin H2 leads to PGI2 (promoted by (PTGIS, PTGDS, TBXAS1, HPGDS, PTGES, AKR1B1, AKR1C3, CBR1, AKR1C1, AKR1C2))
6. Prostaglandin H2 leads to TXA2 (promoted by (PTGIS, PTGDS, TBXAS1, HPGDS, PTGES, AKR1B1, AKR1C3, CBR1, AKR1C1, AKR1C2))
7. Prostaglandin H2 leads to PGE2 (promoted by (PTGIS, PTGDS, TBXAS1, HPGDS, PTGES, AKR1B1, AKR1C3, CBR1, AKR1C1, AKR1C2))
8. Prostaglandin H2 leads to PGF2a (promoted by (PTGIS, PTGDS, TBXAS1, HPGDS, PTGES, AKR1B1, AKR1C3, CBR1, AKR1C1, AKR1C2))
9. Prostaglandin H2 leads to PGD2 (promoted by (PTGIS, PTGDS, TBXAS1, HPGDS, PTGES, AKR1B1, AKR1C3, CBR1, AKR1C1, AKR1C2))
10. PGI2 leads to Inactive Metabolites (promoted by HPGD)
11. TXA2 leads to Inactive Metabolites (promoted by HPGD)
12. PGE2 leads to HSD11B1 (dashed line)
13. PGE2 leads to Inactive Metabolites (promoted by HPGD)
14. HSD11B1 leads to Cortisol
15. PGF2a + Calcium leads to HSD11B1 (dashed line)
16. PGF2a leads to Inactive Metabolites (promoted by HPGD)
17. S100A10 leads to (ANXA5, ANXA8 (ANXA8L1), ANXA4, ANXA3, ANXA1, ANXA6, ANXA2)
18. (ANXA5, ANXA8 (ANXA8L1), ANXA4, ANXA3, ANXA1, ANXA6, ANXA2) leads to prolactin release (dashed line)
19. (ANXA5, ANXA8 (ANXA8L1), ANXA4, ANXA3, ANXA1, ANXA6, ANXA2) leads to S100A6
20. prolactin release leads to PRL
21. S100A6 leads to prolactin release
22. PGD2 leads to PTGDR
23. PGE2 leads to PTGER1
24. PGE2 leads to PTGER2
25. PGE2 leads to PTGER3
26. PGE2 leads to PTGER4
27. (PTGER4, PTGFR, PTGER2, PTGER1, PTGDR, PTGIR, PTGER3, TBXA2R) leads to [Gq signaling pathway]
28. (MITF, PPARG, PPARGC1A, PPARGC1B, SOX9) leads to (PTGIS, PTGDS, TBXAS1, HPGDS, PTGES, AKR1B1, AKR1C3, CBR1, AKR1C1, AKR1C2)
29. PGF2a leads to PTGFR
30. PTGFRN inhibits PTGFR
31. PGI2 leads to PTGIR
32. TXA2 leads to TBXA2R
33. CYP11A1 leads to Progesterone
34. Progesterone leads to HPGD
35. Progesterone is converted to 20-dihydroprogesterone (catalysed by AKR1C1)
36. Cortisol inhibits HPGD (dashed line)
37. Cortisol leads to Cortisone + HSD11B2
38. Cortisone leads to Cortisol (promoted by HSD11B1)

Also drawn, without a connecting line: ABCC4

Members (44): CYP11A1, ANXA5, EDNRB, PTGER4, S100A10, S100A6, PTGFR, PTGIS, PTGER2, PTGER1, HPGD, PTGS2, PRL, ANXA8L1, PLA2G4A, ANXA4, SCGB1A1, PTGDS, EDN1, ANXA3, HSD11B1, ANXA1, PTGDR, PTGIR, HSD11B2, PTGS1, ANXA6, EDNRA, TBXAS1, PTGER3, ANXA2, ABCC4, HPGDS, MITF, PTGES, PPARG, PPARGC1A, PPARGC1B, SOX9, AKR1B1, AKR1C3, CBR1, TBXA2R, PTGFRN

Compounds: Cortisone (CHEBI:16962), PGF2a (HMDB0001139), Calcium (HMDB0000464), Arachidonic Acid (CAS 506-32-1), Cortisol (Wikidata Q190875), PGE2 (HMDB0003175), PGI2 (HMDB0001335), Cell Membrane Phospholipids (CHEBI:16247), TXA2 (HMDB0001452), Prostaglandin H2 (CAS 745-65-3), Progesterone (CAS 57-83-0), PGD2 (KEGG Compound C00696), 20-dihydroprogesterone (CHEBI:36728)

Pathway name: Prostaglandin synthesis and regulation
Organism: Canis familiaris. WikiPathways WP98.
This pathway was inferred from Homo sapiens pathway WP98.gpml (WP98_r138847) with a 87.0% conversion rate.
Classified as: prostaglandin biosynthetic pathway; classic metabolic pathway; prostaglandin metabolic pathway

A prostaglandin is any member of a group of lipid compounds that are derived enzymatically from fatty acids and have important functions in the animal body. Every prostaglandin contains 20 carbon atoms, including a 5-carbon ring. They are mediators and have a variety of strong physiological effects, such as regulating the contraction and relaxation of smooth muscle tissue.[1] Prostaglandins are not hormones, but autocrine or paracrine, which are locally acting messenger molecules. They differ from hormones in that they are not produced at a discrete site but in many places throughout the human body. Also, their target cells are present in the immediate vicinity of the site of their secretion (of which there are many).
The prostaglandins, together with the thromboxanes and prostacyclins, form the prostanoid class of fatty acid derivatives, a subclass of eicosanoids.
Adapted from Gross, G et al. 2000, Society for Gynecologic Investigation; 7:88-95.

Description adapted from Wikipedia.

Proteins on this pathway have targeted assays available via the CPTAC Assay Portal.

Linked pathways: Gq signaling pathway
Diagram labels: Cytoplasm; PG Synthases; Regulation of PG synthases
Notes on components:
- S100A10: PMID: 12962548 relationship with Annexin 2
- SCGB1A1: PMID: 7615804, PMID: 3292559
- EDN1: PMID: 1474344
Literature for components:
- ABCC4: PMID 12835412
- HPGDS: PMID 11672424
- MITF: PMID 15375155
- PPARG: PMID 23568971
- PPARGC1A: PMID 23568971
- PPARGC1B: PMID 23568971
- SOX9: PMID 17277314
- AKR1B1: PMID 20943776
- AKR1C3: PMID 9792917
- AKR1C1: PMID 22014308
- AKR1C2: PMID 18508192
- PTGFRN: PMID 11087758
References:
- Seo KS et al. (2011) Expression of aldo-keto reductase family 1 member C1 (AKR1C1) gene in porcine ovary and uterine endometrium during the estrous cycle and pregnancy. Reprod Biol Endocrinol. PMID 22014308
- Wang S et al. (2008) AKR1C2 and AKR1C3 mediated prostaglandin D2 metabolism augments the PI3K/Akt proliferative signaling pathway in human prostate cancer cells. Mol Cell Endocrinol. PMID 18508192
- Wilhelm D et al. (2007) SOX9 regulates prostaglandin D synthase gene transcription in vivo to ensure testis development. J Biol Chem. PMID 17277314
- Matsuura K et al. (1998) Identification of a principal mRNA species for human 3alpha-hydroxysteroid dehydrogenase isoform (AKR1C3) that exhibits high prostaglandin D2 11-ketoreductase activity. J Biochem. PMID 9792917
- Bresson E et al. (2011) The human aldose reductase AKR1B1 qualifies as the primary prostaglandin F synthase in the endometrium. J Clin Endocrinol Metab. PMID 20943776
- Reid G et al. (2003) The human multidrug resistance protein MRP4 functions as a prostaglandin efflux transporter and is inhibited by nonsteroidal antiinflammatory drugs. Proc Natl Acad Sci U S A. PMID 12835412
- Morii E et al. (2004) MITF is necessary for generation of prostaglandin D2 in mouse mast cells. J Biol Chem. PMID 15375155
- Gross G et al. (2000) Gene knockout mice in the study of parturition. J Soc Gynecol Investig. PMID 10785607
- Bogacka I et al. (2013) In vitro effect of peroxisome proliferator activated receptor (PPAR) ligands on prostaglandin E2 synthesis and secretion by porcine endometrium during the estrous cycle and early pregnancy. J Physiol Pharmacol. PMID 23568971
- Jowsey IR et al. (2001) Mammalian class Sigma glutathione S-transferases: catalytic properties and tissue-specific expression of human and rat GSH-dependent prostaglandin D2 synthases. Biochem J. PMID 11672424
- Stipp CS et al. (2001) FPRP, a major, highly stoichiometric, highly specific CD81- and CD9-associated protein. J Biol Chem. PMID 11087758